# Pseudomonas yamanorum BA90-3

Carbohydrate-active enzymes of this genome, by CAZy family (locus or protein name [GenBank protein]).
Taxonomy ID: 515393
Lineage: cellular organisms; Bacteria; Pseudomonadati; Pseudomonadota; Gammaproteobacteria; Pseudomonadales; Pseudomonadaceae; Pseudomonas
Glycoside Hydrolases (GH) in 38 proteins; GlycosylTransferases (GT) in 38 proteins; Polysaccharide Lyases (PL) in 3 proteins; Carbohydrate Esterases (CE) in 4 proteins; Auxiliary Activitys (AA) in 1 proteins; Carbohydrate-Binding Modules (CBM) in 7 proteins

GH3 (2): ACS91I_15340 (NagZ) [XYQ52266.1]; ACS91I_17100 (BglX) [XYQ46526.1]
GH6 (1): ACS91I_08255 [XYQ50957.1]
GH8 (1): ACS91I_30730 [XYQ49071.1]
GH13 (5): ACS91I_07210 (TreS) [XYQ50762.1]; ACS91I_08450 [XYQ50994.1]; ACS91I_08395 [XYQ50983.1]; ACS91I_08445 (TreS) [XYQ50993.1]; ACS91I_18235 (TreC) [XYQ46739.1]
GH15 (1): ACS91I_02265 [XYQ49820.1]
GH17 (1): ACS91I_01160 [XYQ49625.1]
GH17+GT2 (1): ACS91I_17810 [XYQ46656.1]
GH19 (4): ACS91I_32535 [XYQ49397.1]; ACS91I_30565 [XYQ49040.1]; ACS91I_32545 [XYQ49399.1]; ACS91I_32560 [XYQ49401.1]
GH23 (4): ACS91I_18215 (MltF) [XYQ46735.1]; ACS91I_15405 [XYQ52279.1]; ACS91I_14535 [XYQ52112.1]; ACS91I_15725 [XYQ52340.1]
GH23+CBM50+CBM50 (1): ACS91I_08545 [XYQ51011.1]
GH33 (1): ACS91I_18680 [XYQ46819.1]
GH39 (1): ACS91I_02145 [XYQ49800.1]
GH50 (1): ACS91I_17435 [XYQ46586.1]
GH73 (1): ACS91I_00670 (FlgJ) [XYQ49537.1]
GH77 (1): ACS91I_08390 (MalQ) [XYQ50982.1]
GH102 (1): ACS91I_26415 (MltA) [XYQ48264.1]
GH103 (2): ACS91I_28005 [XYQ48560.1]; ACS91I_27970 (MltB) [XYQ48553.1]
GH186 (2): ACS91I_22245 [XYQ47474.1]; ACS91I_18015 [XYQ46697.1]
GHnc (3): ACS91I_09480 [XYQ51186.1]; ACS91I_04465 [XYQ50237.1]; ACS91I_29080 [XYQ48760.1]
GT1 (2): ACS91I_09150 [XYQ51124.1]; ACS91I_09145 (fragment) [XYQ51123.1]
GT2 (10): ACS91I_14640 [XYQ52131.1]; ACS91I_14665 [XYQ52135.1]; ACS91I_07490 (ArnC) [XYQ50814.1]; ACS91I_29735 (Alg8) [XYQ48882.1]; ACS91I_23400 (PgaC) [XYQ47690.1]; ACS91I_14675 [XYQ52137.1]; ACS91I_21660 [XYQ47368.1]; ACS91I_08425 [XYQ50989.1]; ACS91I_02165 [XYQ49804.1]; ACS91I_21910 [XYQ47414.1]
GT4 (6): ACS91I_02135 [XYQ49798.1]; ACS91I_02140 [XYQ49799.1]; ACS91I_21665 [XYQ47369.1]; ACS91I_21720 [XYQ47380.1]; ACS91I_19235 [XYQ46924.1]; ACS91I_02150 [XYQ49801.1]
GT5 (1): ACS91I_08380 (GlgA) [XYQ50980.1]
GT9 (2): ACS91I_21725 (WaaC) [XYQ47381.1]; ACS91I_21730 (WaaF) [XYQ47382.1]
GT19 (1): ACS91I_17675 (LpxB) [XYQ46632.1]
GT28 (1): ACS91I_29515 (MurG) [XYQ48842.1]
GT30 (1): ACS91I_21615 (WaaA) [XYQ47359.1]
GT35 (1): ACS91I_22360 [XYQ47495.1]
GT51 (4): ACS91I_24355 (PbpC) [XYQ47868.1]; ACS91I_20010 (MrcB) [XYQ47063.1]; ACS91I_26080 (MtgA) [XYQ48198.1]; ACS91I_22035 [XYQ52545.1]
GT83 (2): ACS91I_07505 (ArnT) [XYQ50817.1]; ACS91I_11655 (ArnT) [XYQ51586.1]
GT104 (1): ACS91I_14415 (EarP) [XYQ52089.1]
GT119 (2): ACS91I_27965 (RodA) [XYQ52583.1]; ACS91I_29510 (FtsW) [XYQ48841.1]
GT121 (1): ACS91I_21655 [XYQ47367.1]
GTnc (2): ACS91I_06405 [XYQ50607.1]; ACS91I_09155 (fragment) [XYQ52449.1]
PL5 (1): ACS91I_29705 [XYQ48876.1]
PL7 (1): ACS91I_26490 [XYQ48278.1]
PL14 (1): ACS91I_09165 [XYQ51126.1]
CE4 (1): ACS91I_14145 (PuuE) [XYQ52038.1]
CE4+GH153 (1): ACS91I_23405 (PgaB) [XYQ47691.1]
CE9 (1): ACS91I_18185 (NagA) [XYQ46730.1]
CE11 (1): ACS91I_29545 (LpxC) [XYQ48848.1]
AA10 (1): ACS91I_06265 [XYQ50579.1]
CBM48+GH13 (3): ACS91I_08440 (GlgB) [XYQ50992.1]; ACS91I_08385 (TreZ) [XYQ50981.1]; ACS91I_08405 (GlgX) [XYQ50985.1]
CBM50 (3): ACS91I_17590 [XYQ52519.1]; ACS91I_21475 [XYQ47332.1]; ACS91I_22805 (LysM) [XYQ47581.1]